Pyridoxal 5'-phosphate salvage in Photobacterium lipolyticum

Class: Cofactor metabolism. Proteins placed by automatic annotation (unreviewed entries).

Sub-pathway: pyridoxal 5'-phosphate from pyridoxine 5'-phosphate
Step 1 of 1: pyridoxal 5'-phosphate synthase (EC 1.4.3.5). Genes: pdxH (C9I89_13910, A0A2T3MWQ8)
  pyridoxine 5'-phosphate + O2 = pyridoxal 5'-phosphate + H2O2 [RHEA:15149]
  pyridoxamine 5'-phosphate + O2 + H2O = pyridoxal 5'-phosphate + H2O2 + NH4(+) [RHEA:15817]
